MapMan bin: Cell wall organisation > hemicellulose > xyloglucan > modification and degradation > alpha-L-fucosidase (FXG)
Species: Oryza sativa ssp. indica
Database: MapMan bin assignment (PLAZA 5.0)
Identifier: 21.2.1.2.7
Parent bin: Cell wall organisation > hemicellulose > xyloglucan > modification and degradation

Genes assigned to this bin (1):
- OsR498G0714656600.01
